Pentose phosphate pathway in Cupriavidus necator H16

Class: Carbohydrate degradation. Proteins placed by automatic annotation (unreviewed entries).

Sub-pathway: D-ribulose 5-phosphate from D-glucose 6-phosphate (oxidative stage)
Step 1 of 3: glucose-6-phosphate dehydrogenase (NADP(+)) (EC 1.1.1.49); glucose-6-phosphate dehydrogenase [NAD(P)(+)] (EC 1.1.1.363). Genes: zwf3 (H16_B2566, Q0JY26), zwf2 (H16_B1501, Q0K136), zwf1 (H16_A0316, Q0KEV4)
  D-glucose 6-phosphate + NADP(+) = 6-phospho-D-glucono-1,5-lactone + NADPH + H(+) [RHEA:15841]
Step 2 of 3: 6-phosphogluconolactonase (EC 3.1.1.31). Genes: pgl (H16_B2565, Q0JY27)
  6-phospho-D-glucono-1,5-lactone + H2O = 6-phospho-D-gluconate + H(+) [RHEA:12556]
